N-acetylmuramate degradation in Amycolatopsis thailandensis

Class: Amino-sugar metabolism. Proteins placed by automatic annotation (unreviewed entries).

Member: N-acetylmuramic acid 6-phosphate etherase (EC 4.2.1.126). Genes: murQ (CFP71_36870, A0A229RJA2)
  N-acetyl-D-muramate 6-phosphate + H2O = N-acetyl-D-glucosamine 6-phosphate + (R)-lactate [RHEA:26410]
